Organism: Pacificibacter marinus. Proteins placed by automatic annotation (unreviewed entries).

Sub-pathway: protein N(6)-(lipoyl)lysine from octanoyl-[acyl-carrier-protein]
Step 1 of 2: lipoyl(octanoyl) transferase (EC 2.3.1.181). Genes: lipB (PAM7971_01840, A0A1Y5SHY0)
  octanoyl-[ACP] + L-lysyl-[protein] = N(6)-octanoyl-L-lysyl-[protein] + holo-[ACP] + H(+) [RHEA:17665]
Step 2 of 2: lipoyl synthase (EC 2.8.1.8). Genes: lipA (PAM7971_02347, A0A1Y5SYW3)
  [[Fe-S] cluster scaffold protein carrying a second [4Fe-4S](2+) cluster] + N(6)-octanoyl-L-lysyl-[protein] + 2 oxidized [2Fe-2S]-[ferredoxin] + 2 S-adenosyl-L-methionine + 4 H(+) = [[Fe-S] cluster scaffold protein] + N(6)-[(R)-dihydrolipoyl]-L-lysyl-[protein] + 4 Fe(3+) + 2 hydrogen sulfide + 2 5'-deoxyadenosine + 2 L-methionine + 2 reduced [2Fe-2S]-[ferredoxin] [RHEA:16585]

Pathway: protein lipoylation via endogenous pathway (protein modification) in Pacificibacter marinus.
